# Folate biosynthesis - Alicyclobacillus curvatus
KEGG pathway acur00790
Organism: Alicyclobacillus curvatus (Prokaryotes > Bacteria > Bacilli > Alicyclobacillus)
The steps and any description are KEGG's general ones. This genome's genes are matched to them by orthology.
Class: Metabolism > Metabolism of cofactors and vitamins

## PreQ1 biosynthesis, GTP => 7-Aminomethyl-7-deazaguanine (module M00988, complete in this genome)
1. GTP => Formamidopyrimidine nucleoside triphosphate. GTP + H2O <=> Formamidopyrimidine nucleoside triphosphate (R00428, EC 3.5.4.16). Catalysed by GTP cyclohydrolase IA: folE (JZ785_11980).
2. Formamidopyrimidine nucleoside triphosphate => 2,5-Diaminopyrimidine nucleoside triphosphate. Formamidopyrimidine nucleoside triphosphate + H2O <=> 2,5-Diaminopyrimidine nucleoside triphosphate + Formate (R05046, EC 3.5.4.16). Catalysed by GTP cyclohydrolase IA: folE.
3. 2,5-Diaminopyrimidine nucleoside triphosphate <=> 2,5-Diamino-6-(5'-triphosphoryl-3',4'-trihydroxy-2'-oxopentyl)-amino-4-oxopyrimidine (R05048, EC 3.5.4.16). Catalysed by GTP cyclohydrolase IA: folE.
4. 2,5-Diamino-6-(5'-triphosphoryl-3',4'-trihydroxy-2'-oxopentyl)-amino-4-oxopyrimidine => 7,8-Dihydroneopterin 3'-triphosphate. 7,8-Dihydroneopterin 3'-triphosphate + H2O <=> 2,5-Diamino-6-(5'-triphosphoryl-3',4'-trihydroxy-2'-oxopentyl)-amino-4-oxopyrimidine (R04639, EC 3.5.4.16). Catalysed by GTP cyclohydrolase IA: folE.
5. 7,8-Dihydroneopterin 3'-triphosphate => 6-Carboxy-5,6,7,8-tetrahydropterin. 7,8-Dihydroneopterin 3'-triphosphate + H2O <=> 6-Carboxy-5,6,7,8-tetrahydropterin + Acetaldehyde + Triphosphate (R09959, EC 4.1.2.50). Catalysed by 6-pyruvoyltetrahydropterin/6-carboxytetrahydropterin synthase: queD (JZ785_13030).
6. 6-Carboxy-5,6,7,8-tetrahydropterin => 7-Carboxy-7-carbaguanine. 6-Carboxy-5,6,7,8-tetrahydropterin <=> 7-Carboxy-7-carbaguanine + Ammonia (R10002, EC 4.3.99.3). Catalysed by 7-carboxy-7-deazaguanine synthase: queE (JZ785_13025).
7. 7-Carboxy-7-carbaguanine => 7-Cyano-7-carbaguanine. 2 ATP + Ammonia + 7-Carboxy-7-carbaguanine <=> 2 AMP + 2 Diphosphate + 7-Cyano-7-carbaguanine (R09978, EC 6.3.4.20). Catalysed by 7-cyano-7-deazaguanine synthase: queC (JZ785_18000).
8. 7-Cyano-7-carbaguanine => 7-Aminomethyl-7-carbaguanine. 7-Aminomethyl-7-carbaguanine + 2 NADP+ <=> 7-Cyano-7-carbaguanine + 2 NADPH + 2 H+ (R07605, EC 1.7.1.13). Catalysed by 7-cyano-7-deazaguanine reductase: queF (JZ785_01060).

## Tetrahydrofolate biosynthesis, GTP => THF (module M00126, partly present)
1. GTP => Formamidopyrimidine nucleoside triphosphate. Reaction R00428 (folE), as in step 1 of module M00988.
2. Formamidopyrimidine nucleoside triphosphate => 2,5-Diaminopyrimidine nucleoside triphosphate. Reaction R05046 (folE), as in step 2 of module M00988.
3. 2,5-Diaminopyrimidine nucleoside triphosphate => 2,5-Diamino-6-(5'-triphosphoryl-3',4'-trihydroxy-2'-oxopentyl)-amino-4-oxopyrimidine. Reaction R05048 (folE), as in step 3 of module M00988.
4. 2,5-Diamino-6-(5'-triphosphoryl-3',4'-trihydroxy-2'-oxopentyl)-amino-4-oxopyrimidine => 7,8-Dihydroneopterin 3'-triphosphate. Reaction R04639 (folE), as in step 4 of module M00988.
5. 7,8-Dihydroneopterin 3'-triphosphate => Dihydroneopterin phosphate. Reaction R04638. No gene is listed for this step.
6. Dihydroneopterin phosphate => 7,8-Dihydroneopterin. Reaction R04621. No gene is listed for this step.
7. 7,8-Dihydroneopterin => 6-(Hydroxymethyl)-7,8-dihydropterin. 7,8-Dihydroneopterin <=> Glycolaldehyde + 6-(Hydroxymethyl)-7,8-dihydropterin (R03504, EC 4.1.2.25). Catalysed by 7,8-dihydroneopterin aldolase/epimerase/oxygenase: folB (JZ785_11925).
8. 6-(Hydroxymethyl)-7,8-dihydropterin => 6-Hydroxymethyl-7,8-dihydropterin diphosphate. ATP + 6-(Hydroxymethyl)-7,8-dihydropterin <=> AMP + 6-Hydroxymethyl-7,8-dihydropterin diphosphate (R03503, EC 2.7.6.3). Catalysed by 2-amino-4-hydroxy-6-hydroxymethyldihydropteridine diphosphokinase: folK (JZ785_16880).
9. From the product of step 7: 6-(Hydroxymethyl)-7,8-dihydropterin => Dihydropteroate. 6-(Hydroxymethyl)-7,8-dihydropterin + 4-Aminobenzoate <=> Dihydropteroate + H2O (R03066, EC 2.5.1.15). Catalysed by dihydropteroate synthase: folP (JZ785_16885).
10. From the product of step 8: 6-Hydroxymethyl-7,8-dihydropterin diphosphate => Dihydropteroate. 6-Hydroxymethyl-7,8-dihydropterin diphosphate + 4-Aminobenzoate <=> Diphosphate + Dihydropteroate (R03067, EC 2.5.1.15). Catalysed by dihydropteroate synthase: folP.
11. Dihydropteroate => Dihydrofolate. ATP + Dihydropteroate + L-Glutamate <=> ADP + Orthophosphate + Dihydrofolate (R02237, EC 6.3.2.12, 6.3.2.17). Catalysed by dihydrofolate synthase / folylpolyglutamate synthase: JZ785_05290, JZ785_26820.
12. Dihydrofolate <=> Tetrahydrofolate. Reaction R00936 or R00939. No gene is listed for this step.

## Molybdenum cofactor biosynthesis, GTP => molybdenum cofactor (module M00880, partly present)
1. GTP => (8S)-3',8-Cyclo-7,8-dihydroguanosine 5'-triphosphate. GTP + S-Adenosyl-L-methionine + Reduced acceptor <=> (8S)-3',8-Cyclo-7,8-dihydroguanosine 5'-triphosphate + 5'-Deoxyadenosine + L-Methionine + Acceptor (R09394, EC 4.1.99.22). Catalysed by GTP 3',8-cyclase: moaA (JZ785_01185).
2. (8S)-3',8-Cyclo-7,8-dihydroguanosine 5'-triphosphate => Precursor Z. (8S)-3',8-Cyclo-7,8-dihydroguanosine 5'-triphosphate + H2O <=> Precursor Z + Diphosphate (R11372, EC 4.6.1.17). Catalysed by cyclic pyranopterin monophosphate synthase: moaC (JZ785_05765).
3. Precursor Z => Molybdopterin. Precursor Z + 2 Thiocarboxy-[sulfur-carrier protein] <=> Molybdopterin + 2 Sulfur-carrier protein (R09395, EC 2.8.1.12). Catalysed by MoaE-MoaD fusion protein: JZ785_05760.
4. Molybdopterin => Adenylated molybdopterin. Reaction R09726. No gene is listed for this step.
5. Adenylated molybdopterin => Molybdoenzyme molybdenum cofactor. Adenylated molybdopterin + Molybdate <=> Molybdoenzyme molybdenum cofactor + AMP + H2O (R09735, EC 2.10.1.1). Catalysed by molybdopterin molybdotransferase: JZ785_01000.

## Further reactions
- GTP => 2,5-Diamino-6-(5-phospho-D-ribosylamino)pyrimidin-4(3H)-one. GTP + 4 H2O <=> Formate + 2,5-Diamino-6-(5-phospho-D-ribosylamino)pyrimidin-4(3H)-one + 2 Orthophosphate (R00425, EC 3.5.4.25). Catalysed by 3,4-dihydroxy 2-butanone 4-phosphate synthase / GTP cyclohydrolase II: JZ785_24725.
- 7,8-Dihydroneopterin 3'-triphosphate => 6-Pyruvoyltetrahydropterin. 7,8-Dihydroneopterin 3'-triphosphate <=> 6-Pyruvoyltetrahydropterin + Triphosphate (R04286, EC 4.2.3.12). Catalysed by 6-pyruvoyltetrahydropterin/6-carboxytetrahydropterin synthase: queD.
- 7,8-Dihydroneopterin => 7,8-Dihydroxanthopterin. 7,8-Dihydroneopterin + Oxygen <=> 7,8-Dihydroxanthopterin + Formate + Glycolaldehyde (R11037, EC 1.13.11.81). Catalysed by 7,8-dihydroneopterin aldolase/epimerase/oxygenase: folB.
- 7,8-Dihydroneopterin <=> 7,8-Dihydromonapterin (R11073, EC 5.1.99.8). Catalysed by 7,8-dihydroneopterin aldolase/epimerase/oxygenase: folB.
- Tetrahydrofolate <=> THF-L-glutamate. ATP + Tetrahydrofolate + L-Glutamate <=> ADP + Orthophosphate + THF-L-glutamate (R00942, EC 6.3.2.17). Catalysed by dihydrofolate synthase / folylpolyglutamate synthase: JZ785_05290, JZ785_26820.
- Molybdoenzyme molybdenum cofactor => Guanylyl molybdenum cofactor. Molybdoenzyme molybdenum cofactor + GTP <=> Guanylyl molybdenum cofactor + Diphosphate (R11581, EC 2.7.7.77). Catalysed by molybdenum cofactor guanylyltransferase: JZ785_23705.
- THF-polyglutamate <=> THF-polyglutamate. ATP + THF-polyglutamate(n) + L-Glutamate <=> ADP + Orthophosphate + THF-polyglutamate(n+1) (R04241, EC 6.3.2.17). Catalysed by dihydrofolate synthase / folylpolyglutamate synthase: JZ785_05290, JZ785_26820.

## Compounds on the reference map, across all species
GTP; Tetrahydrofolate; 5-Phospho-alpha-D-ribose 1-diphosphate; 4-Hydroxybenzoate; Chorismate; Glycolaldehyde; Dihydrobiopterin; Tetrahydrobiopterin; Dihydrofolate; Folate; 4-Aminobenzoate; Sepiapterin; Dihydropteroate; 5,6,7,8-Tetrahydromethanopterin; 6-(Hydroxymethyl)-7,8-dihydropterin; 2,5-Diamino-6-(5-phospho-D-ribosylamino)pyrimidin-4(3H)-one; Pyrimidodiazepine; 7,8-Dihydrobiopterin; THF-polyglutamate; 6-Pyruvoyltetrahydropterin; 6-Lactoyl-5,6,7,8-tetrahydropterin; 6-Hydroxymethyl-7,8-dihydropterin diphosphate; 7,8-Dihydroneopterin; 7,8-Dihydroneopterin 3'-triphosphate; Formamidopyrimidine nucleoside triphosphate; 2,5-Diaminopyrimidine nucleoside triphosphate; Molybdopterin; Dihydroneopterin phosphate; Neopterin; 7,8-Dihydromethanopterin; 2,5-Diamino-6-(5'-triphosphoryl-3',4'-trihydroxy-2'-oxopentyl)-amino-4-oxopyrimidine; Biopterin; THF-L-glutamate; 4-Amino-4-deoxychorismate; 4a-Hydroxytetrahydrobiopterin; 7-Cyano-7-carbaguanine; 7-Aminomethyl-7-carbaguanine; Molybdoenzyme molybdenum cofactor; Precursor Z; Tetrahydrosarcinapterin; Adenylated molybdopterin; Guanylyl molybdenum cofactor; 6-Carboxy-5,6,7,8-tetrahydropterin; 7-Carboxy-7-carbaguanine; L-threo-Tetrahydrobiopterin; 4-(beta-D-Ribofuranosyl)aniline 5'-phosphate; N-[(7,8-Dihydropterin-6-yl)methyl]-4-(beta-D-ribofuranosyl)aniline 5'-phosphate; 7,8-Dihydroneopterin 2'-phosphate; 7,8-Dihydroneopterin 2',3'-cyclic phosphate; 5,6,7,8-Tetrahydromonapterin; 7,8-Dihydromonapterin; 7,8-Dihydroxanthopterin; 7,8-Dihydromonapterin 3'-triphosphate; 4-(beta-D-Ribofuranosyl)phenol 5'-phosphate; (8S)-3',8-Cyclo-7,8-dihydroguanosine 5'-triphosphate; Cytidylyl molybdenum cofactor; Thio-molybdenum cofactor; 6-(1'-Hydroxy-2'-oxopropyl)-tetrahydropterin

## Modules complete in this genome
- PreQ1 biosynthesis, GTP => 7-Aminomethyl-7-deazaguanine (M00988)

## Related pathways
- Purine metabolism; Benzoate degradation; Phenylalanine, tyrosine and tryptophan biosynthesis; One carbon pool by folate; Methane metabolism
